Teichoic acid biosynthesis in [Bacillus] enclensis

Class: Cell wall biogenesis. Proteins placed by automatic annotation (unreviewed entries).

Member: N-acetylglucosaminyldiphosphoundecaprenol N-acetyl-beta-D-mannosaminyltransferase (EC 2.4.1.187). Genes: GA0061094_3402 (A0A0V8HD43)
  UDP-N-acetyl-alpha-D-mannosamine + N-acetyl-alpha-D-glucosaminyl-di-trans,octa-cis-undecaprenyl diphosphate = N-acetyl-beta-D-mannosaminyl-(1->4)-N-acetyl-alpha-D-glucosaminyl di-trans,octa-cis-undecaprenyl diphosphate + UDP + H(+) [RHEA:16053]
